Spermidine biosynthesis in Sulfurihydrogenibium yellowstonense SS-5

Class: Amine and polyamine biosynthesis. Proteins placed by automatic annotation (unreviewed entries).

Sub-pathway: spermidine from putrescine
Step 1 of 1: spermidine synthase (EC 2.5.1.16). Genes: speE (SULYE_0823, C4FJS3)
  S-adenosyl 3-(methylsulfanyl)propylamine + putrescine = S-methyl-5'-thioadenosine + spermidine + H(+) [RHEA:12721]
